# Protein modification > glycosylation > N-linked glycosylation

Organism: Petunia axillaris
Source: MapMan bin assignment (PLAZA 5.0)

Protein modification > glycosylation > N-linked glycosylation > dolichol-phosphate biosynthesis (9):
Peaxi162Scf00190g01218, Peaxi162Scf01159g00227, Peaxi162Scf00232g01124, Peaxi162Scf00062g01917, Peaxi162Scf00359g00614, Peaxi162Scf00009g01818, Peaxi162Scf00016g00041, Peaxi162Scf00845g00039, Peaxi162Scf00003g01127

Protein modification > glycosylation > N-linked glycosylation > DPMS dolichol-phosphate-mannose synthase complex (6):
Peaxi162Scf00038g00010, Peaxi162Scf00045g00216, Peaxi162Scf00185g00821, Peaxi162Scf00218g02111, Peaxi162Scf00893g00009, Peaxi162Scf01111g00025

Protein modification > glycosylation > N-linked glycosylation > dolichol-phosphate-glucose synthase (ALG5) (1):
Peaxi162Scf00015g01117

Protein modification > glycosylation > N-linked glycosylation > dolichol-phosphate-linked oligosaccharide precursor assembly (16):
Peaxi162Scf00003g04835, Peaxi162Scf00067g02528, Peaxi162Scf00069g02235, Peaxi162Scf00111g01467, Peaxi162Scf00130g01015, Peaxi162Scf00165g01322, Peaxi162Scf00167g00733, Peaxi162Scf00242g00511, Peaxi162Scf00284g00722, Peaxi162Scf00390g00331, Peaxi162Scf00523g00530, Peaxi162Scf00778g00312, Peaxi162Scf00793g00215, Peaxi162Scf00793g00218, Peaxi162Scf00853g00316, Peaxi162Scf02135g00022

Protein modification > glycosylation > N-linked glycosylation > oligosaccharyl transferase (OST) complex (14):
Peaxi162Scf00001g10123 Peaxi162Scf00016g00944 Peaxi162Scf00045g00321 Peaxi162Scf00079g00073 Peaxi162Scf00170g00812 Peaxi162Scf00171g00236 Peaxi162Scf00241g00121 Peaxi162Scf00320g00717 Peaxi162Scf00427g00012 Peaxi162Scf00665g00214 Peaxi162Scf00680g00414 Peaxi162Scf00684g00567 Peaxi162Scf00906g00225 Peaxi162Scf01175g00017

Protein modification > glycosylation > N-linked glycosylation > complex N-glycan maturation (14):
Peaxi162Scf01156g00015, Peaxi162Scf00285g00932, Peaxi162Scf00802g00022, Peaxi162Scf00268g00087, Peaxi162Scf00128g01140, Peaxi162Scf00038g02539, Peaxi162Scf00086g00328, Peaxi162Scf00016g01955, Peaxi162Scf00129g00742, Peaxi162Scf00222g00418, Peaxi162Scf00003g02335, Peaxi162Scf00004g02724, Peaxi162Scf00362g00132, Peaxi162Scf00745g00321

Protein modification > glycosylation > N-linked glycosylation > paucimannosidic N-glycan formation (3):
Peaxi162Scf00015g02223 Peaxi162Scf00402g00936 Peaxi162Scf29894g00007

Identifier: 18.1.1
Parent bin: Protein modification > glycosylation
Child terms with annotated genes: Protein modification > glycosylation > N-linked glycosylation > dolichol-phosphate biosynthesis (9); Protein modification > glycosylation > N-linked glycosylation > DPMS dolichol-phosphate-mannose synthase complex (6); Protein modification > glycosylation > N-linked glycosylation > dolichol-phosphate-glucose synthase (ALG5) (1); Protein modification > glycosylation > N-linked glycosylation > dolichol-phosphate-linked oligosaccharide precursor assembly (16); Protein modification > glycosylation > N-linked glycosylation > oligosaccharyl transferase (OST) complex (14); Protein modification > glycosylation > N-linked glycosylation > complex N-glycan maturation (14); Protein modification > glycosylation > N-linked glycosylation > paucimannosidic N-glycan formation (3)
